One subsystem of AGORA2 Roseburia intestinalis ERR2230070, a genome-scale metabolic model of Roseburia intestinalis ERR2230070, version 2.01: 3 reactions and 7 genes.

reaction | equation | compartment | EC | gene rule | PMID
prephenate dehydrogenase | Nicotinamide adenine dinucleotide + Prephenate -> 3-(4-hydroxyphenyl)pyruvate + Carbon dioxide + Nicotinamide adenine dinucleotide - reduced | cytosol | 1.3.1.12 | ERR2230070.contigs.RAST.CDS.3250 | -
Tyrosine Transaminase | 2-Oxoglutarate + L-tyrosine <-> 3-(4-hydroxyphenyl)pyruvate + L-glutamate | cytosol | 2.6.1.1, 2.6.1.5, 2.6.1.57, 2.6.1.9 | (ERR2230070.contigs.RAST.CDS.1918 or ERR2230070.contigs.RAST.CDS.2339 or ERR2230070.contigs.RAST.CDS.3802 or ERR2230070.contigs.RAST.CDS.554) or ERR2230070.contigs.RAST.CDS.2339 or (unknown gene and (ERR2230070.contigs.RAST.CDS.1404 or ERR2230070.contigs.RAST.CDS.2340)) | -
PrephenateNADP+ oxidoreductase(decarboxylating) | Nicotinamide adenine dinucleotide phosphate + Prephenate -> 3-(4-hydroxyphenyl)pyruvate + Carbon dioxide + Nicotinamide adenine dinucleotide phosphate - reduced | cytosol | 1.3.1.13 | ERR2230070.contigs.RAST.CDS.3250 | -

Subsystem: Tyrosine metabolism